IMP biosynthesis via de novo pathway in Desulfonema ishimotonii

Class: Purine metabolism. Proteins placed by automatic annotation (unreviewed entries).

Sub-pathway: N(1)-(5-phospho-D-ribosyl)glycinamide from 5-phospho-alpha-D-ribose 1-diphosphate
Step 1 of 2: amidophosphoribosyltransferase (EC 2.4.2.14). Genes: DENIS_3222 (A0A401FZ88), purF (DENIS_3754, A0A401G0P5)
  5-phospho-beta-D-ribosylamine + L-glutamate + diphosphate = 5-phospho-alpha-D-ribose 1-diphosphate + L-glutamine + H2O [RHEA:14905]

Sub-pathway: N(2)-formyl-N(1)-(5-phospho-D-ribosyl)glycinamide from N(1)-(5-phospho-D-ribosyl)glycinamide (10-formyl THF route)
Step 1 of 1: phosphoribosylglycinamide formyltransferase 1 (EC 2.1.2.2). Genes: purN (DENIS_0643, A0A401FRV4)
  N(1)-(5-phospho-beta-D-ribosyl)glycinamide + (6R)-10-formyltetrahydrofolate = N(2)-formyl-N(1)-(5-phospho-beta-D-ribosyl)glycinamide + (6S)-5,6,7,8-tetrahydrofolate + H(+) [RHEA:15053]

Sub-pathway: 5-amino-1-(5-phospho-D-ribosyl)imidazole from N(2)-formyl-N(1)-(5-phospho-D-ribosyl)glycinamide
Step 1 of 2: phosphoribosylformylglycinamidine synthase (EC 6.3.5.3). Genes: purL (DENIS_0240, A0A401FQR2)
  N(2)-formyl-N(1)-(5-phospho-beta-D-ribosyl)glycinamide + L-glutamine + ATP + H2O = 2-formamido-N(1)-(5-O-phospho-beta-D-ribosyl)acetamidine + L-glutamate + ADP + phosphate + H(+) [RHEA:17129]
Step 2 of 2: phosphoribosylformylglycinamidine cyclo-ligase (EC 6.3.3.1). Genes: purM (DENIS_4620, A0A401G2Z5)
  2-formamido-N(1)-(5-O-phospho-beta-D-ribosyl)acetamidine + ATP = 5-amino-1-(5-phospho-beta-D-ribosyl)imidazole + ADP + phosphate + H(+) [RHEA:23032]

Sub-pathway: 5-amino-1-(5-phospho-D-ribosyl)imidazole-4-carboxylate from 5-amino-1-(5-phospho-D-ribosyl)imidazole (N5-CAIR route)
Step 2 of 2: 5-(carboxyamino)imidazole ribonucleotide mutase (EC 5.4.99.18). Genes: purE (DENIS_3969, A0A401G189)
  5-carboxyamino-1-(5-phospho-D-ribosyl)imidazole + H(+) = 5-amino-1-(5-phospho-D-ribosyl)imidazole-4-carboxylate [RHEA:13193]

Sub-pathway: 5-amino-1-(5-phospho-D-ribosyl)imidazole-4-carboxamide from 5-amino-1-(5-phospho-D-ribosyl)imidazole-4-carboxylate
Step 1 of 2: phosphoribosylaminoimidazolesuccinocarboxamide synthase (EC 6.3.2.6). Genes: purC (DENIS_1583, A0A401FUH5)
  5-amino-1-(5-phospho-D-ribosyl)imidazole-4-carboxylate + L-aspartate + ATP = (2S)-2-[5-amino-1-(5-phospho-beta-D-ribosyl)imidazole-4-carboxamido]succinate + ADP + phosphate + 2 H(+) [RHEA:22628]
Step 2 of 2: adenylosuccinate lyase (EC 4.3.2.2). Genes: DENIS_0826 (A0A401FSE8)
  (2S)-2-[5-amino-1-(5-phospho-beta-D-ribosyl)imidazole-4-carboxamido]succinate = 5-amino-1-(5-phospho-beta-D-ribosyl)imidazole-4-carboxamide + fumarate [RHEA:23920]
  N(6)-(1,2-dicarboxyethyl)-AMP = fumarate + AMP [RHEA:16853]
